A KEGG organism pathway
Organism: Nestor notabilis (Kea) (Eukaryotes > Animals > Birds > Psittaciformes)
Projected from a reference pathway through KEGG orthologs, so not all of it need apply to this organism.

## Interactions and regulation (reference wiring, genes placed by orthology)
- Key: -> activation, -| inhibition, => induced expression, =| repressed expression, --- binding, -+- dissociation, ..> indirect effect, -/- lost interaction, ... state change.
- 104410643 [LSP1] -> HRAS group (HRAS, KRAS, NRAS, MRAS, RRAS2) (phosphorylation, indirect effect)
- HRAS group -> RAF1
- Calcium cation -> CALML4 group (CALML4, 104401120 [CALM], 104403064 [CALM], 104412744 [CALM])
- CALML4 group -> PPP3CB/104402580 [PPP3C]/104404202 [PPP3C]
- PPP3CB/104402580 [PPP3C]/104404202 [PPP3C] -> NFATC1/NFATC2/NFATC3 (dephosphorylation)
- NFATC1/NFATC2/NFATC3 => IL10; PTGS2
- D-Mannose -> 104402868 [CLEC4L_M]
- 104402868 [CLEC4L_M] --- 104410643 [LSP1]
- 104410643 [LSP1] --- ARHGEF12
- 104410643 [LSP1] -> SRC (indirect effect)
- ARHGEF12 -> HRAS group; RHOA
- RHOA -> PAK1 (indirect effect)
- PAK1 -> RAF1 (phosphorylation)
- RAF1 --- KSR1; PLK3
- SRC -> RAF1 (phosphorylation)
- CBLB -| SYK (ubiquitination)
- SYK -> PLCG2
- SYK --- PTPN11/104407277 [PTPN11]
- SYK -> MAP3K14 (phosphorylation, indirect effect)
- PLCG2 -> D-myo-Inositol 1,4,5-trisphosphate; Diacylglycerol
- D-myo-Inositol 1,4,5-trisphosphate -> ITPR1/ITPR3/104401715 [ITPR2]
- MAP3K14 -> CHUK (phosphorylation)
- CHUK -> 104412934 [NFKB2] (phosphorylation)
- SYK -> CARD9
- CARD9 --- BCL10
- BCL10 --- MALT1/104405420 [MALT1]/104408579 [MALT1]
- PRKCD -> 104408030 [ERK]
- PRKCD -> CARD9 (phosphorylation)
- 104408030 [ERK] -> Hydrogen peroxide/Hydroxyl radical (indirect effect)
- the complex of CARD9 + BCL10 + MALT1/104405420 [MALT1]/104408579 [MALT1] -> CHUK/IKBKB; MAPK14 group (MAPK14, 104400700 [P38], 104411368 [P38], 104411495 [P38]); MAPK8/MAPK10/MAPK9; 104408030 [ERK]
- 104408030 [ERK] -> JUN (phosphorylation)
- MAPK8/MAPK10/MAPK9 -> JUN (phosphorylation)
- MAPK14 group -> JUN (phosphorylation)
- CHUK/IKBKB phosphorylates NFKBIA
- NFKBIA -+- NFKB1
- the complex of CARD9 + BCL10 + MALT1/104405420 [MALT1]/104408579 [MALT1] -> CASP8/104406622 [CASP8]; CHUK/IKBKB; MAPK14 group; MAPK8/MAPK10/MAPK9; 104408030 [ERK]
- CHUK/IKBKB phosphorylates NFKBIA
- NFKBIA -+- NFKB1
- JUN => IL12A/IL12B
- NFKB1 => 104403914 [IL1B]; IL6; IL12A/IL12B; IL10
- L-Fucose -> 104402868 [CLEC4L_M]
- 104410643 [LSP1] --- IKBKE; CYLD/104401853 [CYLD]
- IKBKE -> STAT1 (phosphorylation)
- IKBKE -| CYLD/104401853 [CYLD] (phosphorylation)
- MAPKAPK2 -> 104410643 [LSP1] (phosphorylation)
- NFKB1 => IL6; IL10; IL12A/IL12B
- NFKB1 => IL6; 104403914 [IL1B]
- STAT1 => IL17D
- Mycobacterial trehalose dimycolate -> 104412043 [CLEC4E]
- D-Mannose -> 104412043 [CLEC4E]
- the complex of CARD9 + BCL10 + MALT1/104405420 [MALT1]/104408579 [MALT1] -> CHUK/IKBKB
- the complex of CARD9 + BCL10 + MALT1/104405420 [MALT1]/104408579 [MALT1] -> PIK3CB group (PIK3CB, PIK3CD, PIK3CA, PIK3R3, PIK3R1, 104413180 [PIK3R1_2_3]) (indirect effect)
- PIK3CB group -> 104404908 [AKT]/104405182 [AKT]/104408229 [AKT] (indirect effect)
- 104404908 [AKT]/104405182 [AKT]/104408229 [AKT] -> MDM2 (phosphorylation)
- CHUK/IKBKB phosphorylates NFKBIA
- NFKBIA -+- NFKB1
- MDM2 --- IRF1
- NFKB1 => IL10
- NFKB1 =| IL6; IL12A/IL12B
- the complex of MDM2 + IRF1 =| IL12A/IL12B
- the complex of CARD9 + BCL10 + MALT1/104405420 [MALT1]/104408579 [MALT1] -> CHUK/IKBKB
- NFKB1 => IL6; IL12A/IL12B; 104403914 [IL1B]
- NFATC1/NFATC2/NFATC3 => IL17D

## Genes
- 104410643: lymphocyte-specific protein 1-like [K14957]
- HRAS (104412858): GTPase HRas [K02833]
- KRAS (104409733): GTPase KRas isoform X1 [K07827]
- NRAS (104401663): GTPase NRas [K07828]
- MRAS (104408603): ras-related protein M-Ras [K07831]
- RRAS2 (104405836): ras-related protein R-Ras2 [K07830]
- RAF1 (104411647): RAF proto-oncogene serine/threonine-protein kinase isoform X1 [K04366; EC 2.7.11.1]
- IL12A (104412611): interleukin-12 subunit alpha [K05406]
- IL12B (104407355): interleukin-12 subunit beta [K05425]
- 104403914: interleukin-1 receptor antagonist protein-like [K04519]
- SYK (104413459): LOW QUALITY PROTEIN: tyrosine-protein kinase SYK [K05855; EC 2.7.10.2]
- 104407277: tyrosine-protein phosphatase non-receptor type 11-like [K07293; EC 3.1.3.48]
- PTPN11 (104410124): tyrosine-protein phosphatase non-receptor type 11 [K07293; EC 3.1.3.48]
- MAP3K14 (104402159): mitogen-activated protein kinase kinase kinase 14 [K04466; EC 2.7.11.25]
- CHUK (104406104): LOW QUALITY PROTEIN: inhibitor of nuclear factor kappa-B kinase subunit alpha [K04467; EC 2.7.11.10]
- 104412934: LOW QUALITY PROTEIN: nuclear factor NF-kappa-B p100 subunit-like [K04469]
- PLCG2 (104402843): 1-phosphatidylinositol 4,5-bisphosphate phosphodiesterase gamma-2 [K05859; EC 3.1.4.11]
- ITPR1 (104407157): inositol 1,4,5-trisphosphate receptor type 1 isoform X1 [K04958]
- 104401715: inositol 1,4,5-trisphosphate receptor type 2 [K04959]
- ITPR3 (104412975): LOW QUALITY PROTEIN: inositol 1,4,5-trisphosphate receptor type 3 [K04960]
- 104401120: calmodulin-A [K02183]
- CALML4 (104401906): calmodulin-like protein 4 [K02183]
- 104403064: LOW QUALITY PROTEIN: calmodulin-A-like [K02183]
- 104412744: calmodulin, striated muscle-like [K02183]
- 104402580: serine/threonine-protein phosphatase 2B catalytic subunit gamma isoform-like [K04348; EC 3.1.3.16]
- 104404202: serine/threonine-protein phosphatase 2B catalytic subunit alpha isoform-like [K04348; EC 3.1.3.16]
- PPP3CB (104409001): serine/threonine-protein phosphatase 2B catalytic subunit beta isoform isoform X1 [K04348; EC 3.1.3.16]
- NFATC1 (104411737): nuclear factor of activated T-cells, cytoplasmic 1 [K04446]
- NFATC2 (104405455): nuclear factor of activated T-cells, cytoplasmic 2 [K17332]
- NFATC3 (104400257): nuclear factor of activated T-cells, cytoplasmic 3 [K17333]
- IL10 (104412614): interleukin-10 [K05443]
- PTGS2 (104399258): prostaglandin G/H synthase 2 isoform X1 [K11987; EC 1.14.99.1]
- PRKCD (104410700): protein kinase C delta type [K06068; EC 2.7.11.13]
- 104408030: LOW QUALITY PROTEIN: mitogen-activated protein kinase 1-like [K04371; EC 2.7.11.24]
- 104399235: caspase-1-like [K01370; EC 3.4.22.36]
- CARD9 (104408062): caspase recruitment domain-containing protein 9 [K12794]
- BCL10 (104406001): B-cell lymphoma/leukemia 10 [K07368]
- MALT1 (104403336): mucosa-associated lymphoid tissue lymphoma translocation protein 1 [K07369; EC 3.4.22.-]
- 104405420: mucosa-associated lymphoid tissue lymphoma translocation protein 1-like [K07369; EC 3.4.22.-]
- 104408579: mucosa-associated lymphoid tissue lymphoma translocation protein 1-like [K07369; EC 3.4.22.-]
- 104406622: caspase-8-like [K04398; EC 3.4.22.61]
- CASP8 (104409396): caspase-8 [K04398; EC 3.4.22.61]
- IKBKB (104399565): inhibitor of nuclear factor kappa-B kinase subunit beta [K07209; EC 2.7.11.10]
- NFKBIA (104404537): NF-kappa-B inhibitor alpha [K04734]
- NFKB1 (104401714): nuclear factor NF-kappa-B p105 subunit [K02580]
- IL6 (104411997): LOW QUALITY PROTEIN: interleukin-6 [K05405]
- 104400700: mitogen-activated protein kinase 11-like [K04441; EC 2.7.11.24]
- 104411368: mitogen-activated protein kinase 13-like [K04441; EC 2.7.11.24]
- MAPK14 (104411369): mitogen-activated protein kinase 14 [K04441; EC 2.7.11.24]
- 104411495: LOW QUALITY PROTEIN: mitogen-activated protein kinase 12-like [K04441; EC 2.7.11.24]
- MAPK8 (104402014): mitogen-activated protein kinase 8 isoform X1 [K04440; EC 2.7.11.24]
- MAPK10 (104406818): mitogen-activated protein kinase 10 isoform X1 [K04440; EC 2.7.11.24]
- MAPK9 (104408146): mitogen-activated protein kinase 9 isoform X1 [K04440; EC 2.7.11.24]
- JUN (104401428): transcription factor AP-1 [K04448]
- CBLB (104411578): E3 ubiquitin-protein ligase CBL-B [K22517; EC 2.3.2.27]
- 104402868: hepatic lectin-like [K06563]
- ARHGEF12 (104407346): rho guanine nucleotide exchange factor 12 [K07532]
- RHOA (104401830): transforming protein RhoA [K04513]
- PAK1 (104409287): serine/threonine-protein kinase PAK 1 [K04409; EC 2.7.11.1]
- KSR1 (104403340): kinase suppressor of Ras 1 isoform X1 [K14958]
- PLK3 (104407316): serine/threonine-protein kinase PLK3 [K08862; EC 2.7.11.21]
- SRC (104407970): LOW QUALITY PROTEIN: proto-oncogene tyrosine-protein kinase Src [K05704; EC 2.7.10.2]
- IKBKE (104413523): inhibitor of nuclear factor kappa-B kinase subunit epsilon [K07211; EC 2.7.11.10]
- STAT1 (104413420): signal transducer and activator of transcription 1-alpha/beta isoform X1 [K11220]
- IL17D (104406896): interleukin-17D [K05492]
- 104401853: ubiquitin carboxyl-terminal hydrolase CYLD-like [K08601; EC 3.4.19.12]
- CYLD (104412827): ubiquitin carboxyl-terminal hydrolase CYLD [K08601; EC 3.4.19.12]
- MAPKAPK2 (104412612): MAP kinase-activated protein kinase 2 [K04443; EC 2.7.11.1]
- 104412043: C-type lectin domain family 4 member A-like [K10059]
- PIK3CB (104399557): phosphatidylinositol 4,5-bisphosphate 3-kinase catalytic subunit beta isoform isoform X1 [K00922; EC 2.7.1.153]
- PIK3CD (104404492): phosphatidylinositol 4,5-bisphosphate 3-kinase catalytic subunit delta isoform [K00922; EC 2.7.1.153]
- PIK3CA (104408510): LOW QUALITY PROTEIN: phosphatidylinositol 4,5-bisphosphate 3-kinase catalytic subunit alpha isoform [K00922; EC 2.7.1.153]
- PIK3R3 (104403579): phosphatidylinositol 3-kinase regulatory subunit gamma [K02649]
- PIK3R1 (104410866): phosphatidylinositol 3-kinase regulatory subunit alpha isoform X1 [K02649]
- 104413180: LOW QUALITY PROTEIN: phosphatidylinositol 3-kinase regulatory subunit beta-like [K02649]
- 104404908: LOW QUALITY PROTEIN: RAC-beta serine/threonine-protein kinase-like [K04456; EC 2.7.11.1]
- 104405182: RAC-alpha serine/threonine-protein kinase [K04456; EC 2.7.11.1]
- 104408229: RAC-gamma serine/threonine-protein kinase-like [K04456; EC 2.7.11.1]
- MDM2 (104410537): E3 ubiquitin-protein ligase Mdm2 isoform X1 [K06643; EC 2.3.2.27]
- IRF1 (104402929): interferon regulatory factor 1 [K09444]

This pathway is C-type lectin receptor signaling pathway - Nestor notabilis (Kea).
KEGG pathway nnt04625
Class: Organismal Systems > Immune system

C-type lectin receptors (CLRs) are a large superfamily of proteins characterized by the presence of one or more C-type lectin-like domains (CTLDs). CLRs function as pattern-recognition receptors (PRRs) for pathogen-derived ligands in dendric cells, macrophages, neutrophils, etc., such as Dectin-1 and Dectin-2 for recognition of fungi-derived B-glucan and high mannose-type carbohydrates. Upon ligand binding, CLRs stimulate intracellular signaling cascades that induce the production of inflammatory cytokines and chemokines, consequently triggering innate and adaptive immunity to pathogens.
